One subsystem of EMBL GEMs Frateuria aurantia DSM 6220, a genome-scale metabolic model of Frateuria aurantia DSM 6220: 129 reactions and 43 genes.
The model file names no subsystems; reactions are grouped by the subsystem or pathway that their identifiers have in BiGG, VMH, KEGG or MetaCyc, so a group may be only a fragment of its pathway.

1. 3-oxoacyl-[acyl-carrier-protein] reductase (n-C4:0), EC 1.1.1.100
   Acetoacetyl-ACP + H+ + Nicotinamide adenine dinucleotide phosphate - reduced <-> (3R)-3-Hydroxyacyl-[acyl-carrier protein] + Nicotinamide adenine dinucleotide phosphate  (cytosol)
   Genes: WP_014402221.1 or WP_014402688.1 or WP_014402749.1 or WP_014402831.1 or WP_014403646.1

2. 3-hydroxyacyl-[acyl-carrier-protein] dehydratase (n-C4:0), EC 4.2.1.58
   (3R)-3-Hydroxyacyl-[acyl-carrier protein] -> But-2-enoyl-[acyl-carrier protein] + H2O  (cytosol)
   Genes: WP_014402192.1

3. Enoyl-[acyl-carrier-protein] reductase (NADH) (n-C4:0), EC 2.3.1.-
   But-2-enoyl-[acyl-carrier protein] + H+ + Nicotinamide adenine dinucleotide - reduced -> Butyryl-ACP (n-C4:0ACP) + Nicotinamide adenine dinucleotide  (cytosol)
   Genes: WP_014403864.1

4. 3-oxoacyl-[acyl-carrier-protein] synthase (n-C6:0), EC 2.3.1.86
   Butyryl-ACP (n-C4:0ACP) + H+ + Malonyl-[acyl-carrier protein] -> 3-Oxohexanoyl-[acyl-carrier protein] + Acyl carrier protein + CO2  (cytosol)
   Genes: WP_014402833.1 or WP_041270664.1

5. 3-oxoacyl-[acyl-carrier-protein] reductase (n-C6:0), EC 2.3.1.86
   3-Oxohexanoyl-[acyl-carrier protein] + H+ + Nicotinamide adenine dinucleotide phosphate - reduced <-> (R)-3-Hydroxyhexanoyl-[acyl-carrier protein] + Nicotinamide adenine dinucleotide phosphate  (cytosol)
   Genes: WP_014402221.1 or WP_014402688.1 or WP_014402749.1 or WP_014402831.1 or WP_014403646.1

6. 3-hydroxyacyl-[acyl-carrier-protein] dehydratase (n-C6:0), EC 4.2.1.59
   (R)-3-Hydroxyhexanoyl-[acyl-carrier protein] -> H2O + Trans-Hex-2-enoyl-[acyl-carrier protein]  (cytosol)
   Genes: WP_014402192.1

7. Enoyl-[acyl-carrier-protein] reductase (NADH) (n-C6:0), EC 2.3.1.-
   H+ + Nicotinamide adenine dinucleotide - reduced + Trans-Hex-2-enoyl-[acyl-carrier protein] -> Hexanoyl-ACP (n-C6:0ACP) + Nicotinamide adenine dinucleotide  (cytosol)
   Genes: WP_014403864.1

8. 3-oxoacyl-[acyl-carrier-protein] synthase (n-C8:0), EC 2.3.1.86
   H+ + Hexanoyl-ACP (n-C6:0ACP) + Malonyl-[acyl-carrier protein] -> 3-Oxooctanoyl-[acyl-carrier protein] + Acyl carrier protein + CO2  (cytosol)
   Genes: WP_014402833.1 or WP_041270664.1

9. 3-oxoacyl-[acyl-carrier-protein] reductase (n-C8:0), EC 2.3.1.86
   3-Oxooctanoyl-[acyl-carrier protein] + H+ + Nicotinamide adenine dinucleotide phosphate - reduced <-> (R)-3-Hydroxyoctanoyl-[acyl-carrier protein] + Nicotinamide adenine dinucleotide phosphate  (cytosol)
   Genes: WP_014402221.1 or WP_014402688.1 or WP_014402749.1 or WP_014402831.1 or WP_014403646.1

10. 3-hydroxyacyl-[acyl-carrier-protein] dehydratase (n-C8:0), EC 4.2.1.59
   (R)-3-Hydroxyoctanoyl-[acyl-carrier protein] -> H2O + Trans-Oct-2-enoyl-[acyl-carrier protein]  (cytosol)
   Genes: WP_014402192.1

11. Enoyl-[acyl-carrier-protein] reductase (NADH) (n-C8:0), EC 2.3.1.-
   H+ + Nicotinamide adenine dinucleotide - reduced + Trans-Oct-2-enoyl-[acyl-carrier protein] -> Nicotinamide adenine dinucleotide + Octanoyl-ACP (n-C8:0ACP)  (cytosol)
   Genes: WP_014403864.1

12. 3-oxoacyl-[acyl-carrier-protein] synthase (n-C10:0), EC 2.3.1.86
   H+ + Malonyl-[acyl-carrier protein] + Octanoyl-ACP (n-C8:0ACP) -> 3-Oxodecanoyl-[acyl-carrier protein] + Acyl carrier protein + CO2  (cytosol)
   Genes: WP_014402833.1 or WP_041270664.1

13. 3-oxoacyl-[acyl-carrier-protein] reductase (n-C10:0), EC 2.3.1.86
   3-Oxodecanoyl-[acyl-carrier protein] + H+ + Nicotinamide adenine dinucleotide phosphate - reduced <-> (R)-3-Hydroxydecanoyl-[acyl-carrier protein] + Nicotinamide adenine dinucleotide phosphate  (cytosol)
   Genes: WP_014402221.1 or WP_014402688.1 or WP_014402749.1 or WP_014402831.1 or WP_014403646.1

14. 3-hydroxyacyl-[acyl-carrier-protein] dehydratase (n-C10:0), EC 4.2.1.59
   (R)-3-Hydroxydecanoyl-[acyl-carrier protein] -> H2O + Trans-Dec-2-enoyl-[acyl-carrier protein]  (cytosol)
   Genes: WP_014402192.1

15. Enoyl-[acyl-carrier-protein] reductase (NADH) (n-C10:0), EC 2.3.1.-
   H+ + Nicotinamide adenine dinucleotide - reduced + Trans-Dec-2-enoyl-[acyl-carrier protein] -> Decanoyl-ACP (n-C10:0ACP) + Nicotinamide adenine dinucleotide  (cytosol)
   Genes: WP_014403864.1

16. 3-oxoacyl-[acyl-carrier-protein] synthase (n-C12:0), EC 2.3.1.86
   Decanoyl-ACP (n-C10:0ACP) + H+ + Malonyl-[acyl-carrier protein] -> 3-Oxododecanoyl-[acyl-carrier protein] + Acyl carrier protein + CO2  (cytosol)
   Genes: WP_014402833.1 or WP_041270664.1

17. 3-oxoacyl-[acyl-carrier-protein] reductase (n-C12:0), EC 2.3.1.86
   3-Oxododecanoyl-[acyl-carrier protein] + H+ + Nicotinamide adenine dinucleotide phosphate - reduced <-> (R)-3-Hydroxydodecanoyl-[acyl-carrier protein] + Nicotinamide adenine dinucleotide phosphate  (cytosol)
   Genes: WP_014402221.1 or WP_014402688.1 or WP_014402749.1 or WP_014402831.1 or WP_014403646.1

18. 3-hydroxyacyl-[acyl-carrier-protein] dehydratase (n-C12:0), EC 4.2.1.59
   (R)-3-Hydroxydodecanoyl-[acyl-carrier protein] -> H2O + Trans-Dodec-2-enoyl-[acyl-carrier protein]  (cytosol)
   Genes: WP_014402192.1

19. Enoyl-[acyl-carrier-protein] reductase (NADH) (n-C12:0), EC 2.3.1.-
   H+ + Nicotinamide adenine dinucleotide - reduced + Trans-Dodec-2-enoyl-[acyl-carrier protein] -> Dodecanoyl-ACP (n-C12:0ACP) + Nicotinamide adenine dinucleotide  (cytosol)
   Genes: WP_014403864.1

20. 3-oxoacyl-[acyl-carrier-protein] synthase (n-C14:0), EC 2.3.1.86
   Dodecanoyl-ACP (n-C12:0ACP) + H+ + Malonyl-[acyl-carrier protein] -> 3-Oxotetradecanoyl-[acyl-carrier protein] + Acyl carrier protein + CO2  (cytosol)
   Genes: WP_014402833.1 or WP_041270664.1

21. 3-oxoacyl-[acyl-carrier-protein] reductase (n-C14:0), EC 2.3.1.86
   3-Oxotetradecanoyl-[acyl-carrier protein] + H+ + Nicotinamide adenine dinucleotide phosphate - reduced <-> (R)-3-Hydroxytetradecanoyl-[acyl-carrier protein] + Nicotinamide adenine dinucleotide phosphate  (cytosol)
   Genes: WP_014402221.1 or WP_014402688.1 or WP_014402749.1 or WP_014402831.1 or WP_014403646.1

22. 3-hydroxyacyl-[acyl-carrier-protein] dehydratase (n-C14:0), EC 4.2.1.59
   (R)-3-Hydroxytetradecanoyl-[acyl-carrier protein] -> H2O + Trans-Tetradec-2-enoyl-[acyl-carrier protein]  (cytosol)
   Genes: WP_014402192.1

23. Enoyl-[acyl-carrier-protein] reductase (NADH) (n-C14:0), EC 2.3.1.-
   H+ + Nicotinamide adenine dinucleotide - reduced + Trans-Tetradec-2-enoyl-[acyl-carrier protein] -> Myristoyl-ACP (n-C14:0ACP) + Nicotinamide adenine dinucleotide  (cytosol)
   Genes: WP_014403864.1

24. 3-oxoacyl-[acyl-carrier-protein] synthase (n-C16:0), EC 2.3.1.86
   H+ + Malonyl-[acyl-carrier protein] + Myristoyl-ACP (n-C14:0ACP) -> 3-Oxohexadecanoyl-[acyl-carrier protein] + Acyl carrier protein + CO2  (cytosol)
   Genes: WP_014402833.1 or WP_041270664.1

25. 3-oxoacyl-[acyl-carrier-protein] reductase (n-C16:0), EC 2.3.1.86
   3-Oxohexadecanoyl-[acyl-carrier protein] + H+ + Nicotinamide adenine dinucleotide phosphate - reduced <-> R-3-hydroxypalmitoyl-[acyl-carrier protein] + Nicotinamide adenine dinucleotide phosphate  (cytosol)
   Genes: WP_014402221.1 or WP_014402688.1 or WP_014402749.1 or WP_014402831.1 or WP_014403646.1

26. 3-hydroxyacyl-[acyl-carrier-protein] dehydratase (n-C16:0), EC 4.2.1.59
   R-3-hydroxypalmitoyl-[acyl-carrier protein] -> H2O + Trans-Hexadec-2-enoyl-[acyl-carrier protein]  (cytosol)
   Genes: WP_014402192.1

27. Enoyl-[acyl-carrier-protein] reductase (NADH) (n-C16:0), EC 1.3.1.9
   H+ + Nicotinamide adenine dinucleotide - reduced + Trans-Hexadec-2-enoyl-[acyl-carrier protein] -> Nicotinamide adenine dinucleotide + Palmitoyl-ACP (n-C16:0ACP)  (cytosol)
   Genes: WP_014403864.1

28. 3-oxoacyl-[acyl-carrier-protein] synthase (n-C18:0), EC 2.3.1.41
   H+ + Malonyl-[acyl-carrier protein] + Palmitoyl-ACP (n-C16:0ACP) -> 3-Oxooctadecanoyl-[acyl-carrier protein] + Acyl carrier protein + CO2  (cytosol)
   Genes: WP_014402833.1 or WP_041270664.1

29. 3-oxoacyl-[acyl-carrier-protein] reductase (n-C18:0), EC 1.1.1.100
   3-Oxooctadecanoyl-[acyl-carrier protein] + H+ + Nicotinamide adenine dinucleotide phosphate - reduced <-> (R)-3-Hydroxyoctadecanoyl-[acyl-carrier protein] + Nicotinamide adenine dinucleotide phosphate  (cytosol)
   Genes: WP_014402221.1 or WP_014402688.1 or WP_014402749.1 or WP_014402831.1 or WP_014403646.1

30. 3-hydroxyacyl-[acyl-carrier-protein] dehydratase (n-C18:0), EC 4.2.1.61
   (R)-3-Hydroxyoctadecanoyl-[acyl-carrier protein] -> H2O + Trans-octadec-2-enoyl-[acyl-carrier protein]  (cytosol)
   Genes: WP_014402192.1

31. Enoyl-[acyl-carrier-protein] reductase (NADH) (n-C18:0), EC 1.3.1.9
   H+ + Nicotinamide adenine dinucleotide - reduced + Trans-octadec-2-enoyl-[acyl-carrier protein] -> Nicotinamide adenine dinucleotide + Octadecanoyl-ACP (n-C18:0ACP)  (cytosol)
   Genes: WP_014403864.1

32. Enoyl-[acyl-carrier-protein] reductase (NADPH) (n-C18:0), EC 1.3.1.10
   H+ + Nicotinamide adenine dinucleotide phosphate - reduced + Trans-octadec-2-enoyl-[acyl-carrier protein] -> Nicotinamide adenine dinucleotide phosphate + Octadecanoyl-ACP (n-C18:0ACP)  (cytosol)
   Genes: WP_014403864.1

33. Acyl-[acyl-carrier-protein] synthetase (n-C14:0), EC 6.2.1.20
   Acyl carrier protein + ATP + Tetradecanoate (n-C14:0) -> AMP + Myristoyl-ACP (n-C14:0ACP) + Diphosphate  (cytosol)

34. Fatty-acyl-ACP hydrolase, EC 3.1.2.14
   H2O + Myristoyl-ACP (n-C14:0ACP) -> Acyl carrier protein + H+ + Tetradecanoate (n-C14:0)  (cytosol)
   Genes: WP_014401650.1

35. Acyl-[acyl-carrier-protein] synthetase  (n-C14:1), EC 6.2.1.20
   Acyl carrier protein + ATP + Tetradecenoate (n-C14:1) -> AMP + Diphosphate + Cis-tetradec-7-enoyl-[acyl-carrier protein] (n-C14:1)  (cytosol)

36. 3-oxoacyl-[acyl-carrier-protein] synthase (n-C16:1), EC 2.3.1.41
   H+ + Malonyl-[acyl-carrier protein] + Cis-tetradec-7-enoyl-[acyl-carrier protein] (n-C14:1) -> 3-oxo-cis-palm-9-eoyl-[acyl-carrier protein] + Acyl carrier protein + CO2  (cytosol)
   Genes: WP_041270664.1

37. 3-oxoacyl-[acyl-carrier-protein] reductase (n-C16:1), EC 1.1.1.100
   3-oxo-cis-palm-9-eoyl-[acyl-carrier protein] + H+ + Nicotinamide adenine dinucleotide phosphate - reduced -> (R)-3-hydroxy-cis-palm-9-eoyl-[acyl-carrier protein] + Nicotinamide adenine dinucleotide phosphate  (cytosol)
   Genes: WP_014402221.1 or WP_014402688.1 or WP_014402749.1 or WP_014402831.1 or WP_014403646.1

38. 3-hydroxyacyl-[acyl-carrier-protein] dehydratase (n-C16:1), EC 4.2.1.61
   (R)-3-hydroxy-cis-palm-9-eoyl-[acyl-carrier protein] -> H2O + Trans-3-cis-9-palmitoleoyl-[acyl-carrier protein]  (cytosol)
   Genes: WP_014402192.1

39. Enoyl-[acyl-carrier-protein] reductase (NADH) (n-C16:1), EC 1.3.1.9
   H+ + Nicotinamide adenine dinucleotide - reduced + Trans-3-cis-9-palmitoleoyl-[acyl-carrier protein] -> Cis-hexadec-9-enoyl-[acyl-carrier protein] (n-C16:1) + Nicotinamide adenine dinucleotide  (cytosol)
   Genes: WP_014403864.1

40. 3-oxoacyl-[acyl-carrier-protein] synthase (n-C18:1), EC 2.3.1.179
   H+ + Cis-hexadec-9-enoyl-[acyl-carrier protein] (n-C16:1) + Malonyl-[acyl-carrier protein] -> 3-oxo-cis-vacc-11-enoyl-[acyl-carrier protein] + Acyl carrier protein + CO2  (cytosol)
   Genes: WP_014402833.1 or WP_041270664.1

41. 3-oxoacyl-[acyl-carrier-protein] reductase (n-C18:1), EC 1.1.1.100
   3-oxo-cis-vacc-11-enoyl-[acyl-carrier protein] + H+ + Nicotinamide adenine dinucleotide phosphate - reduced -> (R)-3-hydroxy-cis-vacc-11-enoyl-[acyl-carrier protein] + Nicotinamide adenine dinucleotide phosphate  (cytosol)
   Genes: WP_014402221.1 or WP_014402688.1 or WP_014402749.1 or WP_014402831.1 or WP_014403646.1

42. 3-hydroxyacyl-[acyl-carrier-protein] dehydratase (n-C18:1), EC 4.2.1.61
   (R)-3-hydroxy-cis-vacc-11-enoyl-[acyl-carrier protein] -> H2O + Trans-3-cis-11-vacceoyl-[acyl-carrier protein]  (cytosol)
   Genes: WP_014402192.1

43. Enoyl-[acyl-carrier-protein] reductase (NADH) (n-C18:1), EC 1.3.1.9
   H+ + Nicotinamide adenine dinucleotide - reduced + Trans-3-cis-11-vacceoyl-[acyl-carrier protein] -> Nicotinamide adenine dinucleotide + Cis-octadec-11-enoyl-[acyl-carrier protein] (n-C18:1)  (cytosol)
   Genes: WP_014403864.1

44. Enoyl-[acyl-carrier-protein] reductase (NADPH) (n-C18:1), EC 1.3.1.10
   H+ + Nicotinamide adenine dinucleotide phosphate - reduced + Trans-3-cis-11-vacceoyl-[acyl-carrier protein] -> Nicotinamide adenine dinucleotide phosphate + Cis-octadec-11-enoyl-[acyl-carrier protein] (n-C18:1)  (cytosol)
   Genes: WP_014403864.1

45. Acyl-[acyl-carrier-protein] synthetase  (n-C16:0), EC 6.2.1.20
   Acyl carrier protein + ATP + Hexadecanoate (n-C16:0) -> AMP + Palmitoyl-ACP (n-C16:0ACP) + Diphosphate  (cytosol)

46. Fatty-acyl-ACP hydrolase, EC 3.1.2.14
   H2O + Palmitoyl-ACP (n-C16:0ACP) -> Acyl carrier protein + H+ + Hexadecanoate (n-C16:0)  (cytosol)
   Genes: WP_014401650.1

47. Acyl-[acyl-carrier-protein] synthetase  (n-C16:1)
   Acyl carrier protein + ATP + Hexadecenoate (n-C16:1) -> AMP + Cis-hexadec-9-enoyl-[acyl-carrier protein] (n-C16:1) + Diphosphate  (cytosol)

48. Fatty-acyl-ACP hydrolase, EC 3.1.2.14
   H2O + Cis-hexadec-9-enoyl-[acyl-carrier protein] (n-C16:1) -> Acyl carrier protein + H+ + Hexadecenoate (n-C16:1)  (cytosol)
   Genes: WP_014401650.1

49. Acyl-[acyl-carrier-protein] synthetase  (n-C12:0), EC 6.2.1.
   Acyl carrier protein + ATP + Dodecanoate (n-C12:0) -> AMP + Dodecanoyl-ACP (n-C12:0ACP) + Diphosphate  (cytosol)

50. Fatty-acyl-ACP hydrolase, EC 3.1.2.21
   Dodecanoyl-ACP (n-C12:0ACP) + H2O -> Acyl carrier protein + Dodecanoate (n-C12:0) + H+  (cytosol)
   Genes: WP_014401650.1

51. Enoyl-[acyl-carrier-protein] reductase (NADPH) (n-C16:1), EC 1.3.1.10
   H+ + Nicotinamide adenine dinucleotide phosphate - reduced + Trans-3-cis-9-palmitoleoyl-[acyl-carrier protein] -> Cis-hexadec-9-enoyl-[acyl-carrier protein] (n-C16:1) + Nicotinamide adenine dinucleotide phosphate  (cytosol)
   Genes: WP_014403864.1

52. Fatty-acyl-ACP hydrolase, EC 3.1.2.14
   H2O + Cis-tetradec-7-enoyl-[acyl-carrier protein] (n-C14:1) -> Acyl carrier protein + H+ + Tetradecenoate (n-C14:1)  (cytosol)
   Genes: WP_014401650.1

53. Enoyl-[acyl-carrier-protein] reductase (NADPH) (n-C16:0), EC 1.3.1.10
   H+ + Nicotinamide adenine dinucleotide phosphate - reduced + Trans-Hexadec-2-enoyl-[acyl-carrier protein] -> Nicotinamide adenine dinucleotide phosphate + Palmitoyl-ACP (n-C16:0ACP)  (cytosol)
   Genes: WP_014403864.1

54. Enoyl-[acyl-carrier-protein] reductase (NADPH) (n-C14:0), EC 2.3.1.86
   H+ + Nicotinamide adenine dinucleotide phosphate - reduced + Trans-Tetradec-2-enoyl-[acyl-carrier protein] -> Myristoyl-ACP (n-C14:0ACP) + Nicotinamide adenine dinucleotide phosphate  (cytosol)
   Genes: WP_014403864.1

55. Enoyl-[acyl-carrier-protein] reductase (NADPH) (n-C12:0), EC 2.3.1.86
   H+ + Nicotinamide adenine dinucleotide phosphate - reduced + Trans-Dodec-2-enoyl-[acyl-carrier protein] -> Dodecanoyl-ACP (n-C12:0ACP) + Nicotinamide adenine dinucleotide phosphate  (cytosol)
   Genes: WP_014403864.1

56. Fatty-acyl-ACP hydrolase, EC 3.1.2.21
   Decanoyl-ACP (n-C10:0ACP) + H2O -> Acyl carrier protein + Decanoate (n-C10:0) + H+  (cytosol)
   Genes: WP_014401650.1

57. Enoyl-[acyl-carrier-protein] reductase (NADPH) (n-C10:0), EC 2.3.1.86
   H+ + Nicotinamide adenine dinucleotide phosphate - reduced + Trans-Dec-2-enoyl-[acyl-carrier protein] -> Decanoyl-ACP (n-C10:0ACP) + Nicotinamide adenine dinucleotide phosphate  (cytosol)
   Genes: WP_014403864.1

58. Trans-2-decenoyl-ACP isomerase
   Trans-Dec-2-enoyl-[acyl-carrier protein] <-> Cis-dec-3-enoyl-[acyl-carrier protein] (n-C10:1)  (cytosol)
   Genes: WP_014402192.1

59. 3-oxoacyl-[acyl-carrier-protein] synthase (n-C12:1), EC 2.3.1.41
   Cis-dec-3-enoyl-[acyl-carrier protein] (n-C10:1) + H+ + Malonyl-[acyl-carrier protein] -> 3-oxo-cis-dodec-5-enoyl-[acyl-carrier protein] + Acyl carrier protein + CO2  (cytosol)
   Genes: WP_041270664.1

60. 3-oxoacyl-[acyl-carrier-protein] reductase (n-C12:1), EC 1.1.1.100
   3-oxo-cis-dodec-5-enoyl-[acyl-carrier protein] + H+ + Nicotinamide adenine dinucleotide phosphate - reduced -> (R)-3-hydroxy-cis-dodec-5-enoyl-[acyl-carrier protein] + Nicotinamide adenine dinucleotide phosphate  (cytosol)
   Genes: WP_014402221.1 or WP_014402688.1 or WP_014402749.1 or WP_014402831.1 or WP_014403646.1

61. 3-hydroxyacyl-[acyl-carrier-protein] dehydratase (n-C12:1), EC 4.2.1.61
   (R)-3-hydroxy-cis-dodec-5-enoyl-[acyl-carrier protein] -> H2O + Trans-3-cis-5-dodecenoyl-[acyl-carrier protein]  (cytosol)
   Genes: WP_014402192.1

62. Enoyl-[acyl-carrier-protein] reductase (NADH) (n-C12:1), EC 1.3.1.9
   H+ + Nicotinamide adenine dinucleotide - reduced + Trans-3-cis-5-dodecenoyl-[acyl-carrier protein] -> Cis-dodec-5-enoyl-[acyl-carrier protein] (n-C12:1) + Nicotinamide adenine dinucleotide  (cytosol)
   Genes: WP_014403864.1

63. 3-oxoacyl-[acyl-carrier-protein] synthase (n-C14:1), EC 2.3.1.41
   Cis-dodec-5-enoyl-[acyl-carrier protein] (n-C12:1) + H+ + Malonyl-[acyl-carrier protein] -> 3-oxo-cis-myristol-7-eoyl-[acyl-carrier protein] + Acyl carrier protein + CO2  (cytosol)
   Genes: WP_041270664.1

64. 3-oxoacyl-[acyl-carrier-protein] reductase (n-C14:1), EC 1.1.1.100
   3-oxo-cis-myristol-7-eoyl-[acyl-carrier protein] + H+ + Nicotinamide adenine dinucleotide phosphate - reduced -> (R)-3-hydroxy-cis-myristol-7-eoyl-[acyl-carrier protein] + Nicotinamide adenine dinucleotide phosphate  (cytosol)
   Genes: WP_014402221.1 or WP_014402688.1 or WP_014402749.1 or WP_014402831.1 or WP_014403646.1

65. 3-hydroxyacyl-[acyl-carrier-protein] dehydratase (n-C14:1), EC 4.2.1.61
   (R)-3-hydroxy-cis-myristol-7-eoyl-[acyl-carrier protein] -> H2O + Trans-3-cis-7-myristoleoyl-[acyl-carrier protein]  (cytosol)
   Genes: WP_014402192.1

66. Enoyl-[acyl-carrier-protein] reductase (NADH) (n-C14:1), EC 1.3.1.9
   H+ + Nicotinamide adenine dinucleotide - reduced + Trans-3-cis-7-myristoleoyl-[acyl-carrier protein] -> Nicotinamide adenine dinucleotide + Cis-tetradec-7-enoyl-[acyl-carrier protein] (n-C14:1)  (cytosol)
   Genes: WP_014403864.1

67. Enoyl-[acyl-carrier-protein] reductase (NADPH) (n-C14:1), EC 1.3.1.10
   H+ + Nicotinamide adenine dinucleotide phosphate - reduced + Trans-3-cis-7-myristoleoyl-[acyl-carrier protein] -> Nicotinamide adenine dinucleotide phosphate + Cis-tetradec-7-enoyl-[acyl-carrier protein] (n-C14:1)  (cytosol)
   Genes: WP_014403864.1

68. Enoyl-[acyl-carrier-protein] reductase (NADPH) (n-C12:1), EC 1.3.1.10
   H+ + Nicotinamide adenine dinucleotide phosphate - reduced + Trans-3-cis-5-dodecenoyl-[acyl-carrier protein] -> Cis-dodec-5-enoyl-[acyl-carrier protein] (n-C12:1) + Nicotinamide adenine dinucleotide phosphate  (cytosol)
   Genes: WP_014403864.1

69. Fatty-acyl-ACP hydrolase, EC 3.1.2.21
   H2O + Octanoyl-ACP (n-C8:0ACP) -> Acyl carrier protein + H+ + Octanoate (n-C8:0)  (cytosol)
   Genes: WP_014401650.1

70. Enoyl-[acyl-carrier-protein] reductase (NADPH) (n-C8:0), EC 2.3.1.86
   H+ + Nicotinamide adenine dinucleotide phosphate - reduced + Trans-Oct-2-enoyl-[acyl-carrier protein] -> Nicotinamide adenine dinucleotide phosphate + Octanoyl-ACP (n-C8:0ACP)  (cytosol)
   Genes: WP_014403864.1

71. Enoyl-[acyl-carrier-protein] reductase (NADPH) (n-C6:0), EC 2.3.1.86
   H+ + Nicotinamide adenine dinucleotide phosphate - reduced + Trans-Hex-2-enoyl-[acyl-carrier protein] -> Hexanoyl-ACP (n-C6:0ACP) + Nicotinamide adenine dinucleotide phosphate  (cytosol)
   Genes: WP_014403864.1

72. Enoyl-[acyl-carrier-protein] reductase (NADPH) (n-C4:0), EC 2.3.1.86
   But-2-enoyl-[acyl-carrier protein] + H+ + Nicotinamide adenine dinucleotide phosphate - reduced -> Butyryl-ACP (n-C4:0ACP) + Nicotinamide adenine dinucleotide phosphate  (cytosol)
   Genes: WP_014403864.1

73. D-alanine-D-alanine ligase (reversible), EC 6.3.2.4
   2 D-Alanine + ATP <-> ADP + D-Alanyl-D-alanine + H+ + Phosphate  (cytosol)
   Genes: WP_014401869.1 or WP_083841160.1

74. UDP-N-acetylmuramoyl-L-alanyl-D-glutamyl-meso-2,6-diaminopimeloyl-D-alanyl-D-alanine synthetase, EC 6.3.2.10
   D-Alanyl-D-alanine + ATP + UDP-N-acetylmuramoyl-L-alanyl-D-gamma-glutamyl-meso-2,6-diaminopimelate -> ADP + H+ + Phosphate + UDP-N-acetylmuramoyl-L-alanyl-D-glutamyl-meso-2,6-diaminopimeloyl-D-alanyl-D-alanine  (cytosol)
   Genes: WP_014401864.1

75. Phospho-N-acetylmuramoyl-pentapeptide-transferase (meso-2,6-diaminopimelate), EC 2.7.8.13
   Undecaprenyl phosphate + UDP-N-acetylmuramoyl-L-alanyl-D-glutamyl-meso-2,6-diaminopimeloyl-D-alanyl-D-alanine -> Undecaprenyl-diphospho-N-acetylmuramoyl-L-alanyl-D-glutamyl-meso-2,6-diaminopimeloyl-D-alanyl-D-alanine + UMP  (cytosol)
   Genes: WP_014401865.1

76. UDP-N-acetylglucosamine-N-acetylmuramyl-(pentapeptide)pyrophosphoryl-undecaprenol N-acetylglucosamine transferase, EC 2.4.1.227
   UDP-N-acetyl-D-glucosamine + Undecaprenyl-diphospho-N-acetylmuramoyl-L-alanyl-D-glutamyl-meso-2,6-diaminopimeloyl-D-alanyl-D-alanine -> H+ + Undecaprenyl-diphospho-N-acetylmuramoyl-(N-acetylglucosamine)-L-ala-D-glu-meso-2,6-diaminopimeloyl-D-ala-D-ala + UDP  (cytosol)
   Genes: WP_014401867.1

77. Fatty-acid-CoA ligase (decanoate transport via vectoral Co-A coupling)
   ATP [cytosol] + Coenzyme A [cytosol] + Decanoate (n-C10:0) [periplasm] + H+ [periplasm] -> AMP [cytosol] + Decanoyl-CoA (n-C10:0CoA) [cytosol] + H+ [cytosol] + Diphosphate [cytosol]
   Genes: WP_014401639.1 or WP_014403801.1

78. Fatty-acid-CoA thioesterase (decanoate), EC 3.1.2.2
   Decanoyl-CoA (n-C10:0CoA) + H2O -> Coenzyme A + Decanoate (n-C10:0) + H+  (cytosol)
   Genes: WP_014402295.1

79. Fatty-acid-CoA ligase (dodecanoate transport via vectoral Co-A coupling)
   ATP [cytosol] + Coenzyme A [cytosol] + Dodecanoate (n-C12:0) [periplasm] + H+ [periplasm] -> AMP [cytosol] + Dodecanoyl-CoA (n-C12:0CoA) [cytosol] + H+ [cytosol] + Diphosphate [cytosol]
   Genes: WP_014401639.1 or WP_014403801.1

80. Fatty-acid-CoA thioesterase (dodecanoate), EC 3.1.2.2
   Dodecanoyl-CoA (n-C12:0CoA) + H2O -> Coenzyme A + Dodecanoate (n-C12:0) + H+  (cytosol)
   Genes: WP_014402295.1

81. Fatty-acid-CoA ligase (tetradecanoate transport via vectoral Co-A coupling)
   ATP [cytosol] + Coenzyme A [cytosol] + H+ [periplasm] + Tetradecanoate (n-C14:0) [periplasm] -> AMP [cytosol] + H+ [cytosol] + Diphosphate [cytosol] + Tetradecanoyl-CoA (n-C14:0CoA) [cytosol]
   Genes: WP_014401639.1 or WP_014403801.1

82. Fatty-acid-CoA thioesterase (tetradecanoate), EC 3.1.2.2
   H2O + Tetradecanoyl-CoA (n-C14:0CoA) -> Coenzyme A + H+ + Tetradecanoate (n-C14:0)  (cytosol)
   Genes: WP_014402295.1 or WP_014404549.1

83. Fatty-acid-CoA ligase (tetradecenoate transport via vectoral Co-A coupling)
   ATP [cytosol] + Coenzyme A [cytosol] + H+ [periplasm] + Tetradecenoate (n-C14:1) [periplasm] -> AMP [cytosol] + H+ [cytosol] + Diphosphate [cytosol] + Tetradecenoyl-CoA (n-C14:1CoA) [cytosol]
   Genes: WP_014401639.1 or WP_014403801.1

84. Fatty-acid-CoA thioesterase (tetradecenoate)
   H2O + Tetradecenoyl-CoA (n-C14:1CoA) -> Coenzyme A + H+ + Tetradecenoate (n-C14:1)  (cytosol)
   Genes: WP_014402295.1

85. Fatty-acid-CoA ligase (hexadecanoate transport via vectoral Co-A coupling)
   ATP [cytosol] + Coenzyme A [cytosol] + H+ [periplasm] + Hexadecanoate (n-C16:0) [periplasm] -> AMP [cytosol] + H+ [cytosol] + Palmitoyl-CoA (n-C16:0CoA) [cytosol] + Diphosphate [cytosol]
   Genes: WP_014401639.1 or WP_014403801.1

86. Fatty-acid-CoA thioesterase (hexadecanoate), EC 3.1.2.22
   H2O + Palmitoyl-CoA (n-C16:0CoA) -> Coenzyme A + H+ + Hexadecanoate (n-C16:0)  (cytosol)
   Genes: WP_014402295.1 or WP_014404549.1

87. Fatty-acid-CoA ligase (hexadecenoate transport via vectoral Co-A coupling)
   ATP [cytosol] + Coenzyme A [cytosol] + H+ [periplasm] + Hexadecenoate (n-C16:1) [periplasm] -> AMP [cytosol] + H+ [cytosol] + Hexadecenoyl-CoA (n-C16:1CoA) [cytosol] + Diphosphate [cytosol]
   Genes: WP_014401639.1 or WP_014403801.1

88. Fatty-acid-CoA thioesterase (hexadecenoate)
   H2O + Hexadecenoyl-CoA (n-C16:1CoA) -> Coenzyme A + H+ + Hexadecenoate (n-C16:1)  (cytosol)
   Genes: WP_014402295.1 or WP_014404549.1

89. Fatty-acid-CoA ligase (octadecanoate transport via vectoral Co-A coupling)
   ATP [cytosol] + Coenzyme A [cytosol] + H+ [periplasm] + Octadecanoate (n-C18:0) [periplasm] -> AMP [cytosol] + H+ [cytosol] + Diphosphate [cytosol] + Stearoyl-CoA (n-C18:0CoA) [cytosol]
   Genes: WP_014401639.1 or WP_014403801.1

90. Fatty-acid-CoA thioesterase (octadecanoate), EC 3.1.2.2
   H2O + Stearoyl-CoA (n-C18:0CoA) -> Coenzyme A + H+ + Octadecanoate (n-C18:0)  (cytosol)
   Genes: WP_014402295.1

91. Fatty-acid-CoA ligase (octadecenoate transport via vectoral Co-A coupling)
   ATP [cytosol] + Coenzyme A [cytosol] + H+ [periplasm] + Octadecenoate (n-C18:1) [periplasm] -> AMP [cytosol] + H+ [cytosol] + Octadecenoyl-CoA (n-C18:1CoA) [cytosol] + Diphosphate [cytosol]
   Genes: WP_014401639.1 or WP_014403801.1

92. Fatty-acid-CoA thioesterase (octadecenoate)
   H2O + Octadecenoyl-CoA (n-C18:1CoA) -> Coenzyme A + H+ + Octadecenoate (n-C18:1)  (cytosol)
   Genes: WP_014402295.1

93. Fatty-acid-CoA ligase (hexanoate transport via vectoral Co-A coupling)
   ATP [cytosol] + Coenzyme A [cytosol] + H+ [periplasm] + Hexanoate (n-C6:0) [periplasm] -> AMP [cytosol] + H+ [cytosol] + Hexanoyl-CoA (n-C6:0CoA) [cytosol] + Diphosphate [cytosol]
   Genes: WP_014401639.1 or WP_014403801.1

94. Fatty-acid-CoA thioesterase (hexanoate)
   H2O + Hexanoyl-CoA (n-C6:0CoA) -> Coenzyme A + H+ + Hexanoate (n-C6:0)  (cytosol)
   Genes: WP_014402295.1

95. Fatty-acid-CoA ligase (octanoate transport via vectoral Co-A coupling)
   ATP [cytosol] + Coenzyme A [cytosol] + H+ [periplasm] + Octanoate (n-C8:0) [periplasm] -> AMP [cytosol] + H+ [cytosol] + Octanoyl-CoA (n-C8:0CoA) [cytosol] + Diphosphate [cytosol]
   Genes: WP_014401639.1 or WP_014403801.1

96. Fatty-acid-CoA thioesterase (octanoate)
   H2O + Octanoyl-CoA (n-C8:0CoA) -> Coenzyme A + H+ + Octanoate (n-C8:0)  (cytosol)
   Genes: WP_014402295.1

97. Glucosamine-1-phosphate N-acetyltransferase, EC 2.3.1.157
   Acetyl-CoA + D-Glucosamine 1-phosphate -> N-Acetyl-D-glucosamine 1-phosphate + Coenzyme A + H+  (cytosol)
   Genes: WP_014401578.1 or WP_014403315.1

98. UDP-N-acetylglucosamine diphosphorylase, EC 2.7.7.23
   N-Acetyl-D-glucosamine 1-phosphate + H+ + UTP -> Diphosphate + UDP-N-acetyl-D-glucosamine  (cytosol)
   Genes: WP_014401578.1 or WP_014403315.1

99. UDP-N-acetylglucosamine 1-carboxyvinyltransferase, EC 2.5.1.7
   Phosphoenolpyruvate + UDP-N-acetyl-D-glucosamine -> Phosphate + UDP-N-acetyl-3-O-(1-carboxyvinyl)-D-glucosamine  (cytosol)
   Genes: WP_014402720.1

100. UDP-N-acetylenolpyruvoylglucosamine reductase, EC 1.3.1.98
   H+ + Nicotinamide adenine dinucleotide phosphate - reduced + UDP-N-acetyl-3-O-(1-carboxyvinyl)-D-glucosamine -> Nicotinamide adenine dinucleotide phosphate + UDP-N-acetylmuramate  (cytosol)
   Genes: WP_014402552.1

101. UDP-N-acetylmuramoyl-L-alanine synthetase, EC 6.3.2.8
   L-Alanine + ATP + UDP-N-acetylmuramate -> ADP + H+ + Phosphate + UDP-N-acetylmuramoyl-L-alanine  (cytosol)
   Genes: WP_014401868.1

102. UDP-N-acetylmuramoyl-L-alanyl-D-glutamate synthetase, EC 6.3.2.9
   ATP + D-Glutamate + UDP-N-acetylmuramoyl-L-alanine -> ADP + H+ + Phosphate + UDP-N-acetylmuramoyl-L-alanyl-D-glutamate  (cytosol)
   Genes: WP_041271174.1

103. UDP-N-acetylmuramoyl-L-alanyl-D-glutamyl-meso-2,6-diaminopimelate synthetase, EC 6.3.2.13
   Meso-2,6-Diaminoheptanedioate + ATP + UDP-N-acetylmuramoyl-L-alanyl-D-glutamate -> ADP + H+ + Phosphate + UDP-N-acetylmuramoyl-L-alanyl-D-gamma-glutamyl-meso-2,6-diaminopimelate  (cytosol)
   Genes: WP_014401863.1

104. Alpha-D-glucose cytidylyltransferase, EC 2.7.7.33
   CTP + D-Glucose 1-phosphate + H+ <-> Diphosphate + CDP-glucose  (cytosol)

105. CDP glucose 4 6 dehydratase, EC 4.2.1.45
   CDP-glucose -> H2O + CDP-4-dehydro-6-deoxy-D-glucose  (cytosol)

106. CDP 4 dehydro 6 deoxyglucose reductase
   H+ + Nicotinamide adenine dinucleotide - reduced + CDP-4-dehydro-6-deoxy-D-glucose -> H2O + Nicotinamide adenine dinucleotide + CDP-4-dehydro-3-6-dideoxy-D-glucose  (cytosol)

107. CDP abequose synthase
   H+ + Nicotinamide adenine dinucleotide - reduced + CDP-4-dehydro-3-6-dideoxy-D-glucose -> Nicotinamide adenine dinucleotide + CDP-abequose  (cytosol)

108. Abequosyl transferase
   CDP-abequose + Undecaprenyl diphosphate galactose-rhamnose-mannose -> CDP + H+ + Undecaprenyl diphosphate galactose-rhamnose-mannose-abequose  (cytosol)

109. O-antigen Acetyl-Transferase
   Acetyl-CoA + Undecaprenyl diphosphate galactose-rhamnose-mannose-abequose -> Coenzyme A + Undecaprenyl diphosphate galactose-rhamnose-mannose-abequose-acetyl  (cytosol)

110. Glucose-1-phosphate thymidylyltransferase, EC 2.7.7.24
   DTTP + D-Glucose 1-phosphate + H+ -> DTDPglucose + Diphosphate  (cytosol)
   Genes: WP_014404178.1

111. DTDPglucose 4,6-dehydratase, EC 4.2.1.46
   DTDPglucose -> DTDP-4-dehydro-6-deoxy-D-glucose + H2O  (cytosol)
   Genes: WP_014401797.1 or WP_014403928.1 or WP_014404174.1 or WP_014404177.1

112. DTDP-4-dehydrorhamnose 3,5-epimerase, EC 5.1.3.13
   DTDP-4-dehydro-6-deoxy-D-glucose -> DTDP-4-dehydro-6-deoxy-L-mannose  (cytosol)
   Genes: WP_014404179.1

113. DTDP-4-dehydrorhamnose reductase, EC 1.1.1.133
   DTDP-4-dehydro-6-deoxy-L-mannose + H+ + Nicotinamide adenine dinucleotide phosphate - reduced -> DTDP-L-rhamnose + Nicotinamide adenine dinucleotide phosphate  (cytosol)
   Genes: WP_014404180.1

114. Rhamnosyl transferase
   DTDP-L-rhamnose + Undecaprenyl diphosphate galactose -> DTDP + H+ + Undecaprenyl diphosphate galactose-rhamnose  (cytosol)

115. Mannosyl transferase
   GDP-D-mannose + Undecaprenyl diphosphate galactose-rhamnose -> GDP + H+ + Undecaprenyl diphosphate galactose-rhamnose-mannose  (cytosol)

116. UTP-glucose-1-phosphate uridylyltransferase (irreversible), EC 2.7.7.9
   D-Glucose 1-phosphate + H+ + UTP -> Diphosphate + UDPglucose  (cytosol)
   Genes: WP_014403420.1

117. UDPglucose 6-dehydrogenase, EC 1.1.1.22
   H2O + 2 Nicotinamide adenine dinucleotide + UDPglucose -> 3 H+ + 2 Nicotinamide adenine dinucleotide - reduced + UDP-D-glucuronate  (cytosol)
   Genes: WP_014403869.1

118. Glutamine-fructose-6-phosphate transaminase, EC 2.6.1.16
   D-Fructose 6-phosphate + L-Glutamine -> D-Glucosamine 6-phosphate + L-Glutamate  (cytosol)
   Genes: WP_014404322.1

119. Phosphoglucosamine mutase, EC 5.4.2.10
   D-Glucosamine 1-phosphate <-> D-Glucosamine 6-phosphate  (cytosol)
   Genes: WP_014403383.1

120. Murein D,D-carboxypeptidase (murein5px4p) (periplasm), EC 3.4.16.4
   H2O + Two disacharide linked murein units, pentapeptide crosslinked tetrapeptide (A2pm->D-ala) (middle of chain) -> D-Alanine + Two disacharide linked murein units, tetrapeptide corsslinked tetrapeptide (A2pm->D-ala) (middle of chain)  (extracellular space)
   Genes: WP_014401847.1

121. Murein D,D-carboxypeptidase (murein5px4px4p) (periplasm), EC 3.4.16.4
   H2O + Three disacharide linked murein units (pentapeptide crosslinked tetrapeptide (A2pm->D-ala) tetrapeptide corsslinked tetrapeptide (A2pm->D-ala)) (middle of chain) -> D-Alanine + Three disacharide linked murein units (tetrapeptide crosslinked tetrapeptide (A2pm->D-ala) & tetrapeptide corsslinked tetrapeptide (A2pm->D-ala)) (middle of chain)  (extracellular space)
   Genes: WP_014401847.1

122. Murein D,D-carboxypeptidase (murein5p5p) (periplasm), EC 3.4.16.4
   H2O + Two linked disacharide pentapeptide murein units (uncrosslinked, middle of chain) -> D-Alanine + Two linked disacharide pentapeptide and tetrapeptide murein units (uncrosslinked, middle of chain)  (extracellular space)
   Genes: WP_014401847.1

123. Murein D,D-carboxypeptidase (murein5p4p) (periplasm), EC 3.4.16.4
   H2O + Two linked disacharide pentapeptide and tetrapeptide murein units (uncrosslinked, middle of chain) -> D-Alanine + Two linked disacharide tetrapeptide murein units (uncrosslinked, middle of chain)  (extracellular space)
   Genes: WP_014401847.1

124. Murein D,D-carboxypeptidase (murein5p3p) (periplasm), EC 3.4.16.4
   H2O + Two linked disacharide pentapeptide and tripeptide murein units (uncrosslinked, middle of chain) -> D-Alanine + Two linked disacharide tetrapeptide and tripeptide murein units (uncrosslinked, middle of chain)  (extracellular space)
   Genes: WP_014401847.1

125. Myo-inositol 1-phosphatase, EC 3.1.3.25
   H2O + 1D-myo-Inositol 1-phosphate -> Myo-Inositol + Phosphate  (cytosol)
   Genes: WP_014403690.1 or WP_014403703.1

126. Undecaprenyl-diphosphatase
   H2O + Undecaprenyl diphosphate -> H+ + Phosphate + Undecaprenyl phosphate  (cytosol)
   Genes: WP_041270657.1

127. Undecaprenol-phosphate galactosephosphotransferase
   2 H+ + Undecaprenyl phosphate + UDPgalactose -> UMP + Undecaprenyl diphosphate galactose  (cytosol)

128. GDP-mannose phyrophosphatase, EC 3.6.1.21
   GDP-D-mannose + H2O -> GMP + 2 H+ + D-Mannose 1-phosphate  (cytosol)

129. Mannose-1-phosphate guanylyltransferase (GDP), EC 2.7.7.22
   GDP + H+ + D-Mannose 1-phosphate -> GDP-D-mannose + Phosphate  (cytosol)
   Genes: WP_014403419.1 or WP_014404181.1

Genes: WP_014402192.1, WP_014402221.1, WP_014402688.1, WP_014402749.1, WP_014402831.1, WP_014403646.1, WP_014402833.1, WP_041270664.1, WP_014401869.1, WP_083841160.1, WP_014403864.1, WP_014401650.1, WP_014402295.1, WP_014404549.1, WP_014401639.1, WP_014403801.1, WP_014401578.1, WP_014403315.1, WP_014404178.1, WP_014403420.1, WP_014404322.1, WP_014403419.1, WP_014404181.1, WP_014401847.1, WP_014403690.1, WP_014403703.1, WP_014401865.1, WP_014403383.1, WP_014404179.1, WP_014404180.1, WP_014401797.1, WP_014403928.1, WP_014404174.1, WP_014404177.1, WP_014401863.1, WP_014402720.1, WP_014401867.1, WP_041271174.1, WP_014401868.1, WP_014402552.1, WP_041270657.1, WP_014403869.1, WP_014401864.1

Subsystem: Cell Envelope Biosynthesis